A KEGG organism pathway
Organism: Streptomyces californicus (Prokaryotes > Bacteria > Actinomycetota > Streptomyces)
Projected from a reference pathway through KEGG orthologs, so not all of it need apply to this organism.
Only part of this genome's gene assignments is listed here.

Reaction sequence 1:
1. Pyruvate + Thiamin diphosphate => 2-(alpha-Hydroxyethyl)thiamine diphosphate. Pyruvate + Thiamin diphosphate <=> 2-(alpha-Hydroxyethyl)thiamine diphosphate + CO2 (R00014, EC 1.2.4.1). Catalysed by pyruvate dehydrogenase E1 component: aceE (I6J39_07995), aceE (I6J39_09030).
2. 2-(alpha-Hydroxyethyl)thiamine diphosphate + Enzyme N6-(lipoyl)lysine <=> [Dihydrolipoyllysine-residue acetyltransferase] S-acetyldihydrolipoyllysine + Thiamin diphosphate (R03270, EC 1.2.4.1). Catalysed by pyruvate dehydrogenase E1 component: aceE.
3. [Dihydrolipoyllysine-residue acetyltransferase] S-acetyldihydrolipoyllysine => Acetyl-CoA + Enzyme N6-(dihydrolipoyl)lysine. Acetyl-CoA + Enzyme N6-(dihydrolipoyl)lysine <=> CoA + [Dihydrolipoyllysine-residue acetyltransferase] S-acetyldihydrolipoyllysine (R02569, EC 2.3.1.12). Catalysed by pyruvate dehydrogenase E2 component (dihydrolipoyllysine-residue acetyltransferase): sucB (I6J39_07985).
* Alternative to steps 1-3: Pyruvate => Acetyl-CoA. Pyruvate + CoA + NAD+ <=> Acetyl-CoA + CO2 + NADH + H+ (R00209, EC 1.2.1.104). Catalysed by pyruvate dehydrogenase E1 component: aceE; dihydrolipoyl dehydrogenase: lpdA (I6J39_07980); pyruvate dehydrogenase E2 component (dihydrolipoyllysine-residue acetyltransferase): sucB.
4. Enzyme N6-(dihydrolipoyl)lysine <=> Enzyme N6-(lipoyl)lysine. Enzyme N6-(dihydrolipoyl)lysine + NAD+ <=> Enzyme N6-(lipoyl)lysine + NADH + H+ (R07618, EC 1.8.1.4). Catalysed by dihydrolipoyl dehydrogenase: lpdA.

Reaction sequence 2:
1. Glycine + Lipoylprotein <=> [Protein]-S8-aminomethyldihydrolipoyllysine + CO2 (R03425, EC 1.4.4.2). Catalysed by glycine cleavage system P protein (glycine dehydrogenase): gcvP (I6J39_04005).
2. [Protein]-S8-aminomethyldihydrolipoyllysine + Tetrahydrofolate <=> Dihydrolipoylprotein + 5,10-Methylenetetrahydrofolate + Ammonia (R04125, EC 2.1.2.10). Catalysed by glycine cleavage system T protein (aminomethyltransferase): gcvT (I6J39_25525).
3. Dihydrolipoylprotein <=> Lipoylprotein. Dihydrolipoylprotein + NAD+ <=> Lipoylprotein + NADH + H+ (R03815, EC 1.8.1.4). Catalysed by dihydrolipoyl dehydrogenase: lpdA.
4. From the substrate of step 2: Glycine + Tetrahydrofolate => Ammonia + 5,10-Methylenetetrahydrofolate. Glycine + Tetrahydrofolate + NAD+ <=> 5,10-Methylenetetrahydrofolate + Ammonia + CO2 + NADH + H+ (R01221, EC 1.4.1.27). Catalysed by glycine cleavage system P protein (glycine dehydrogenase): gcvP; dihydrolipoyl dehydrogenase: lpdA; glycine cleavage system T protein (aminomethyltransferase): gcvT; glycine cleavage system H protein: gcvH (I6J39_25520).

Reaction sequence 3 (genes listed for only part of it):
1. Octanoyl-[acp] => [Lipoyl-carrier protein E2]-N6-octanoyl-L-lysine. Reaction R12427.
2. [Lipoyl-carrier protein E2]-N6-octanoyl-L-lysine => Enzyme N6-(dihydrolipoyl)lysine. [Lipoyl-carrier protein E2]-N6-octanoyl-L-lysine + [Fe-S] cluster scaffold protein carrying a [4Fe-4S]2+ cluster + 2 S-Adenosyl-L-methionine + 2 Reduced [2Fe-2S] ferredoxin + 8 H+ <=> Enzyme N6-(dihydrolipoyl)lysine + [Fe-S] cluster scaffold protein + 2 Hydrogen sulfide + 4 Fe2+ + 2 L-Methionine + 2 5'-Deoxyadenosine + 2 Oxidized [2Fe-2S] ferredoxin (R12423, EC 2.8.1.8). Catalysed by lipoyl synthase: lipA (I6J39_08035).
3. From the substrate of step 1: Octanoyl-[acp] => [Glycine cleavage system H]-N6-octanoyl-L-lysine. Reaction R12428.
4. [Glycine cleavage system H]-N6-octanoyl-L-lysine => Dihydrolipoylprotein. [Glycine cleavage system H]-N6-octanoyl-L-lysine + [Fe-S] cluster scaffold protein carrying a [4Fe-4S]2+ cluster + 2 S-Adenosyl-L-methionine + 2 Reduced [2Fe-2S] ferredoxin + 8 H+ <=> Dihydrolipoylprotein + [Fe-S] cluster scaffold protein + 2 Hydrogen sulfide + 4 Fe2+ + 2 L-Methionine + 2 5'-Deoxyadenosine + 2 Oxidized [2Fe-2S] ferredoxin (R12424, EC 2.8.1.8). Catalysed by lipoyl synthase: lipA.

Further reactions:
* Links Enzyme N6-(dihydrolipoyl)lysine + 2-Methylpropanoyl-CoA and [Dihydrolipoyllysine-residue (2-methylpropanoyl)transferase] S-(2-methylpropanoyl)dihydrolipoyllysine. 2-Methylpropanoyl-CoA + Enzyme N6-(dihydrolipoyl)lysine <=> CoA + [Dihydrolipoyllysine-residue (2-methylpropanoyl)transferase] S-(2-methylpropanoyl)dihydrolipoyllysine (R02662, EC 2.3.1.168). Catalysed by 2-oxoisovalerate dehydrogenase E2 component (dihydrolipoyl transacylase): I6J39_16365, I6J39_16450.
* Links Enzyme N6-(dihydrolipoyl)lysine + (S)-2-Methylbutanoyl-CoA and [Dihydrolipoyllysine-residue (2-methylpropanoyl)transferase] S-(2-methylbutanoyl)dihydrolipoyllysine. (S)-2-Methylbutanoyl-CoA + Enzyme N6-(dihydrolipoyl)lysine <=> CoA + [Dihydrolipoyllysine-residue (2-methylpropanoyl)transferase] S-(2-methylbutanoyl)dihydrolipoyllysine (R03174, EC 2.3.1.168). Catalysed by 2-oxoisovalerate dehydrogenase E2 component (dihydrolipoyl transacylase): I6J39_16365, I6J39_16450.
* Links Enzyme N6-(dihydrolipoyl)lysine + 3-Methylbutanoyl-CoA and [Dihydrolipoyllysine-residue (2-methylpropanoyl)transferase] S-(3-methylbutanoyl)dihydrolipoyllysine. 3-Methylbutanoyl-CoA + Enzyme N6-(dihydrolipoyl)lysine <=> CoA + [Dihydrolipoyllysine-residue (2-methylpropanoyl)transferase] S-(3-methylbutanoyl)dihydrolipoyllysine (R04097, EC 2.3.1.168). Catalysed by 2-oxoisovalerate dehydrogenase E2 component (dihydrolipoyl transacylase): I6J39_16365, I6J39_16450.
* 2-Oxoglutarate + Thiamin diphosphate => 3-Carboxy-1-hydroxypropyl-ThPP. 2-Oxoglutarate + Thiamin diphosphate <=> 3-Carboxy-1-hydroxypropyl-ThPP + CO2 (R00621, EC 1.2.4.2). Catalysed by multifunctional 2-oxoglutarate metabolism enzyme: I6J39_24610.
* 3-Carboxy-1-hydroxypropyl-ThPP + Enzyme N6-(lipoyl)lysine <=> [Dihydrolipoyllysine-residue succinyltransferase] S-succinyldihydrolipoyllysine + Thiamin diphosphate (R03316, EC 1.2.4.2). Catalysed by multifunctional 2-oxoglutarate metabolism enzyme: I6J39_24610.
* Links Thiamin diphosphate + 3-Methyl-2-oxobutanoic acid and 2-Methyl-1-hydroxypropyl-ThPP. 3-Methyl-2-oxobutanoic acid + Thiamin diphosphate <=> 2-Methyl-1-hydroxypropyl-ThPP + CO2 (R07599, EC 1.2.4.4). Catalysed by 2-oxoisovalerate dehydrogenase E1 component subunit alpha: pdhA (I6J39_16375), pdhA (I6J39_16460); 2-oxoisovalerate dehydrogenase E1 component subunit beta: I6J39_16370, I6J39_16455.
* Links 2-Methyl-1-hydroxypropyl-ThPP + Enzyme N6-(lipoyl)lysine and Thiamin diphosphate + [Dihydrolipoyllysine-residue (2-methylpropanoyl)transferase] S-(2-methylpropanoyl)dihydrolipoyllysine. 2-Methyl-1-hydroxypropyl-ThPP + Enzyme N6-(lipoyl)lysine <=> [Dihydrolipoyllysine-residue (2-methylpropanoyl)transferase] S-(2-methylpropanoyl)dihydrolipoyllysine + Thiamin diphosphate (R07600, EC 1.2.4.4). Catalysed by 2-oxoisovalerate dehydrogenase E1 component subunit alpha: pdhA; 2-oxoisovalerate dehydrogenase E1 component subunit beta: I6J39_16370, I6J39_16455.
* Links Thiamin diphosphate + 4-Methyl-2-oxopentanoate and 3-Methyl-1-hydroxybutyl-ThPP. 4-Methyl-2-oxopentanoate + Thiamin diphosphate <=> 3-Methyl-1-hydroxybutyl-ThPP + CO2 (R07601, EC 1.2.4.4). Catalysed by 2-oxoisovalerate dehydrogenase E1 component subunit alpha: pdhA; 2-oxoisovalerate dehydrogenase E1 component subunit beta: I6J39_16370, I6J39_16455.
* Links 3-Methyl-1-hydroxybutyl-ThPP + Enzyme N6-(lipoyl)lysine and Thiamin diphosphate + [Dihydrolipoyllysine-residue (2-methylpropanoyl)transferase] S-(3-methylbutanoyl)dihydrolipoyllysine. 3-Methyl-1-hydroxybutyl-ThPP + Enzyme N6-(lipoyl)lysine <=> [Dihydrolipoyllysine-residue (2-methylpropanoyl)transferase] S-(3-methylbutanoyl)dihydrolipoyllysine + Thiamin diphosphate (R07602, EC 1.2.4.4). Catalysed by 2-oxoisovalerate dehydrogenase E1 component subunit alpha: pdhA; 2-oxoisovalerate dehydrogenase E1 component subunit beta: I6J39_16370, I6J39_16455.
* Links Thiamin diphosphate + (S)-3-Methyl-2-oxopentanoic acid and 2-Methyl-1-hydroxybutyl-ThPP. (S)-3-Methyl-2-oxopentanoic acid + Thiamin diphosphate <=> 2-Methyl-1-hydroxybutyl-ThPP + CO2 (R07603, EC 1.2.4.4). Catalysed by 2-oxoisovalerate dehydrogenase E1 component subunit alpha: pdhA; 2-oxoisovalerate dehydrogenase E1 component subunit beta: I6J39_16370, I6J39_16455.
* Links 2-Methyl-1-hydroxybutyl-ThPP + Enzyme N6-(lipoyl)lysine and Thiamin diphosphate + [Dihydrolipoyllysine-residue (2-methylpropanoyl)transferase] S-(2-methylbutanoyl)dihydrolipoyllysine. 2-Methyl-1-hydroxybutyl-ThPP + Enzyme N6-(lipoyl)lysine <=> [Dihydrolipoyllysine-residue (2-methylpropanoyl)transferase] S-(2-methylbutanoyl)dihydrolipoyllysine + Thiamin diphosphate (R07604, EC 1.2.4.4). Catalysed by 2-oxoisovalerate dehydrogenase E1 component subunit alpha: pdhA; 2-oxoisovalerate dehydrogenase E1 component subunit beta: I6J39_16370, I6J39_16455.
* [Dihydrolipoyllysine-residue succinyltransferase] S-succinyldihydrolipoyllysine => Succinyl-CoA + Enzyme N6-(dihydrolipoyl)lysine. Succinyl-CoA + Enzyme N6-(dihydrolipoyl)lysine <=> CoA + [Dihydrolipoyllysine-residue succinyltransferase] S-succinyldihydrolipoyllysine (R02570, EC 2.3.1.61). Catalysed by multifunctional 2-oxoglutarate metabolism enzyme: I6J39_24610.
* (R)-Lipoate => Lipoyl-AMP. ATP + (R)-Lipoate <=> Diphosphate + Lipoyl-AMP (R07770, EC 6.3.1.20). Catalysed by lipoate---protein ligase: I6J39_29895.
* Octanoic acid => [Lipoyl-carrier protein E2]-N6-octanoyl-L-lysine. ATP + Octanoic acid + Lipoyl-carrier protein E2 <=> [Lipoyl-carrier protein E2]-N6-octanoyl-L-lysine + AMP + Diphosphate (R12429, EC 6.3.1.20). Catalysed by lipoate---protein ligase: I6J39_29895.
* (R)-Lipoate => Lipoylprotein. ATP + (R)-Lipoate + Glycine cleavage system H <=> Lipoylprotein + AMP + Diphosphate (R12433, EC 6.3.1.20). Catalysed by lipoate---protein ligase: I6J39_29895.
* Dihydrolipoate => Dihydrolipoyl-AMP. ATP + Dihydrolipoate <=> Dihydrolipoyl-AMP + Diphosphate (R12434). Catalysed by lipoate---protein ligase: I6J39_29895.
* (R)-Lipoate => Enzyme N6-(lipoyl)lysine. ATP + (R)-Lipoate + Lipoyl-carrier protein E2 <=> Enzyme N6-(lipoyl)lysine + AMP + Diphosphate (R12449, EC 6.3.1.20). Catalysed by lipoate---protein ligase: I6J39_29895.

This pathway is Lipoic acid metabolism - Streptomyces californicus.
KEGG pathway scal00785
Class: Metabolism > Metabolism of cofactors and vitamins

Modules complete in this genome:
* Glycine cleavage system (M00621)
* Pyruvate oxidation, pyruvate => acetyl-CoA (M00307)
